# Protein modification > lipidation > glycophosphatidylinositol (GPI) anchor addition

Organism: Sorghum bicolor
Source: MapMan bin assignment (PLAZA 5.0)

Protein modification > lipidation > glycophosphatidylinositol (GPI) anchor addition > GPI pre-assembly (17):
- LOC8058803 (phosphatidylinositol N-acetylglucosaminyltransferase subunit GPI1)
- LOC8059778 (GPI mannosyltransferase 1)
- LOC8069741 (phosphatidylinositol-glycan biosynthesis class X protein)
- LOC8070564 (GPI ethanolamine phosphate transferase 1)
- LOC8072491 (phosphatidylinositol N-acetylglucosaminyltransferase subunit C)
- LOC8073025 (phosphatidylinositol N-acetylglucosaminyltransferase subunit P)
- LOC8073588 (N-acetylglucosaminyl-phosphatidylinositol de-N-acetylase)
- LOC8074978 (GPI mannosyltransferase 2)
- LOC8076469 (N-acetylglucosaminyl-phosphatidylinositol de-N-acetylase)
- LOC8078502 (uncharacterized LOC8078502)
- LOC8080103 (GPI mannosyltransferase 3)
- LOC8080930 (uncharacterized LOC8080930)
- LOC8084598 (phosphatidylinositol N-acetylglucosaminyltransferase subunit A)
- LOC8085693 (phosphatidylinositol-glycan biosynthesis class F protein)
- LOC8085801 (GPI ethanolamine phosphate transferase 3)
- LOC8085875 (phosphatidylinositol N-acetylglucosaminyltransferase subunit P)
- Sobic.003G420400

Protein modification > lipidation > glycophosphatidylinositol (GPI) anchor addition > GPI transamidase complex (6):
- LOC110433371 (glycosylphosphatidylinositol anchor attachment 1 protein-like)
- LOC8078697 (GPI transamidase component PIG-S)
- LOC8071652 (putative GPI-anchor transamidase)
- Sobic.006G102200
- LOC8073195 (phosphatidylinositol glycan anchor biosynthesis class U protein)
- LOC8084376 (GPI transamidase component PIG-T)

Identifier: 18.3.4
Parent bin: Protein modification > lipidation
Child terms with annotated genes: Protein modification > lipidation > glycophosphatidylinositol (GPI) anchor addition > GPI pre-assembly (17); Protein modification > lipidation > glycophosphatidylinositol (GPI) anchor addition > GPI transamidase complex (6)
